A KEGG organism pathway
Organism: Novosphingobium aromaticivorans (Prokaryotes > Bacteria > Alphaproteobacteria > Novosphingobium)
Genes are placed on KEGG's reference pathway by orthology. The organism may not use every step.

[Reactions]
- Palmitoyl-CoA => Hexadecanoic acid. Palmitoyl-CoA + H2O <=> CoA + Hexadecanoic acid (R01274, EC 3.1.2.2, 3.1.2.20, 3.1.2.-). Catalysed by acyl-CoA thioesterase I: Saro_1152; acyl-CoA thioesterase II: Saro_1064, Saro_1571.

This pathway is Biosynthesis of unsaturated fatty acids - Novosphingobium aromaticivorans.
KEGG pathway nar01040
Class: Metabolism > Lipid metabolism
